Naphthalene degradation - Streptomyces castrisilvae
KEGG pathway scat00626
Organism: Streptomyces castrisilvae (Prokaryotes > Bacteria > Actinomycetota > Streptomyces)
Genes are placed on KEGG's reference pathway by orthology. The organism may not use every step.
Only part of this genome's gene assignments is listed here.
Class: Metabolism > Xenobiotics biodegradation and metabolism

Reactions:
- 1-Hydroxymethylnaphthalene => 1-Naphthaldehyde. 1-Hydroxymethylnaphthalene + NAD+ <=> 1-Naphthaldehyde + NADH + H+ (R06917, EC 1.1.1.1). Catalysed by alcohol dehydrogenase, propanol-preferring: P8A18_01275.
- (2-Naphthyl)methanol => 2-Naphthaldehyde. (2-Naphthyl)methanol + NAD+ <=> 2-Naphthaldehyde + NADH + H+ (R06927, EC 1.1.1.1). Catalysed by alcohol dehydrogenase, propanol-preferring: P8A18_01275.
